Set: KEGG_PHYTOCHROME_A
Species: Populus trichocarpa
Database: PlantGSEA
Description: phytochrome A

Genes (1):
- Potri.013G000300
